Organism: Schinkia azotoformans LMG 9581. Proteins placed by automatic annotation (unreviewed entries).

Member: phosphate propanoyltransferase (EC 2.3.1.222). Genes: BAZO_13549 (K6CW80)
  propanoyl-CoA + phosphate = propanoyl phosphate + CoA [RHEA:28046]

Pathway: 1,2-propanediol degradation (polyol metabolism) in Schinkia azotoformans LMG 9581.
